A KEGG organism pathway
Organism: Colobus angolensis palliatus (Angola colobus) (Eukaryotes > Animals > Mammals > Primates)
Projected from a reference pathway through KEGG orthologs, so not all of it need apply to this organism.

Reaction sequence 1:
(1) Lactosylceramide => Globotriaosylceramide. UDP-D-galactose + Lactosylceramide <=> UDP + Globotriaosylceramide (R05960, EC 2.4.1.228). Catalysed by lactosylceramide 4-alpha-galactosyltransferase: A4GALT (105514029).
(2) Globotriaosylceramide => Globoside. UDP-N-acetyl-D-galactosamine + Globotriaosylceramide <=> UDP + Globoside (R05962, EC 2.4.1.79). Catalysed by galactosylgalactosylglucosylceramide beta-D-acetylgalactosaminyltransferase: B3GALNT1 (105523987).

Further reactions:
- Lactosylceramide => iGb3-Cer. UDP-D-galactose + Lactosylceramide <=> UDP + iGb3-Cer (R11320, EC 2.4.1.87). Catalysed by alpha-1,3-galactosyltransferase 2: A3GALT2 (105521438).
- iGb3-Cer => iGb4-Cer. UDP-N-acetyl-D-galactosamine + iGb3-Cer <=> UDP + iGb4-Cer (R11321, EC 2.4.1.79). Catalysed by galactosylgalactosylglucosylceramide beta-D-acetylgalactosaminyltransferase: B3GALNT1.
- iGb4-Cer => (Gal)2 (GalNAc)2 (Glc)1 (Cer)1. UDP-N-acetyl-D-galactosamine + iGb4-Cer <=> UDP + G02977 (R11322, EC 2.4.1.88). Catalysed by globoside alpha-N-acetylgalactosaminyltransferase: GBGT1 (105503988).
- Globotriaosylceramide => Lactosylceramide. H2O + Globotriaosylceramide <=> D-Galactose + Lactosylceramide (R05961, EC 3.2.1.22). Catalysed by alpha-galactosidase: GLA (105520678).
- Globoside => Globotriaosylceramide. H2O + Globoside <=> N-Acetyl-D-galactosamine + Globotriaosylceramide (R05963, EC 3.2.1.52). Catalysed by hexosaminidase: HEXA (105520211), HEXB (105524127).
- Globoside => Galactosylgloboside. UDP-D-galactose + Globoside <=> UDP + Galactosylgloboside (R05964, EC 2.4.1.-). Catalysed by beta-1,3-galactosyltransferase 5: B3GALT5 (105520365).
- (Gal)4 (GalNAc)1 (Glc)1 (GlcNAc)1 (Cer)1 => (Gal)4 (GalNAc)1 (Glc)1 (GlcNAc)1 (LFuc)1 (Cer)1. GDP-L-fucose + G00103 <=> GDP + G00104 (R05904, EC 2.4.1.152). Catalysed by 4-galactosyl-N-acetylglucosaminide 3-alpha-L-fucosyltransferase: FUT9 (105521130).
- Galactosylgloboside => Monosialylgalactosylgloboside. CMP-N-acetylneuraminate + Galactosylgloboside <=> CMP + Monosialylgalactosylgloboside (R05967, EC 2.4.3.2). Catalysed by beta-galactoside alpha-2,3-sialyltransferase (sialyltransferase 4A): ST3GAL1 (105509048); beta-galactoside alpha-2,3-sialyltransferase (sialyltransferase 4B): ST3GAL2 (105526445).
- Monosialylgalactosylgloboside => V3(NeuAc)2-Gb5Cer. Monosialylgalactosylgloboside + CMP-N-acetylneuraminate <=> V3(NeuAc)2-Gb5Cer + CMP (R13175, EC 2.4.3.8). Catalysed by alpha-N-acetylneuraminate alpha-2,8-sialyltransferase (sialyltransferase 8A): ST8SIA1 (105521116).
- Galactosylgloboside => Globo-H. GDP-L-fucose + Galactosylgloboside <=> GDP + Globo-H (R05968, EC 2.4.1.69). Catalysed by galactoside 2-L-fucosyltransferase 1/2: FUT1 (105514796), FUT2 (105514799), 105514801.
- Globo-H => Globo-A. Globo-H + UDP-N-acetyl-D-galactosamine <=> Globo-A + UDP (R13171, EC 2.4.1.40). Catalysed by histo-blood group ABO system transferase: ABO (105503987).
- Globo-H => Globo-B. Globo-H + UDP-D-galactose <=> Globo-B + UDP (R13172, EC 2.4.1.37). Catalysed by histo-blood group ABO system transferase: ABO.
- Globoside => Forssman antigen. UDP-N-acetyl-D-galactosamine + Globoside <=> UDP + Forssman antigen (R05965, EC 2.4.1.88). Catalysed by globoside alpha-N-acetylgalactosaminyltransferase: GBGT1.
- Forssman antigen => Globoside. H2O + Forssman antigen <=> N-Acetyl-D-galactosamine + Globoside (R05966, EC 3.2.1.49). Catalysed by alpha-N-acetylgalactosaminidase: NAGA (105514017).
- Globoside => IV4-alpha-Gal-Gb4Cer. UDP-D-galactose + Globoside <=> UDP + IV4-alpha-Gal-Gb4Cer (R11376, EC 2.4.1.228). Catalysed by lactosylceramide 4-alpha-galactosyltransferase: A4GALT.
- IV4-alpha-Gal-Gb4Cer => NORint. UDP-N-acetyl-D-galactosamine + IV4-alpha-Gal-Gb4Cer <=> UDP + NORint (R11379, EC 2.4.1.79). Catalysed by galactosylgalactosylglucosylceramide beta-D-acetylgalactosaminyltransferase: B3GALNT1.
- NORint => NOR2 antigen. UDP-D-galactose + NORint <=> UDP + NOR2 antigen (R11377, EC 2.4.1.228). Catalysed by lactosylceramide 4-alpha-galactosyltransferase: A4GALT.

This pathway is Glycosphingolipid biosynthesis - globo and isoglobo series - Colobus angolensis palliatus (Angola colobus).
KEGG pathway cang00603
Class: Metabolism > Glycan biosynthesis and metabolism

Modules complete in this genome:
- Glycosphingolipid biosynthesis, globo-series, LacCer => Gb4Cer (M00068)
